Sphingolipid metabolism in Steccherinum ochraceum

Class: Lipid metabolism. Proteins placed by automatic annotation (unreviewed entries).

Member: sphingolipid 4-desaturase (EC 1.14.19.17). Genes: EIP91_009569 (A0A4R0RRG7)
  an N-acylsphinganine + 2 Fe(II)-[cytochrome b5] + O2 + 2 H(+) = an N-acylsphing-4-enine + 2 Fe(III)-[cytochrome b5] + 2 H2O [RHEA:46544]
Other members. Genes: EIP91_002337 (A0A4R0RT19), EIP91_005733 (A0A4R0RVN1)
